Organism: Bifidobacterium breve 689b
Source: Bifidobacterium_breve_689b_PGDB PathoLogic 1.0 (computationally predicted pathway/genome database)

Steps:
1. a 2,3,4-saturated fatty acyl CoA + H2O => a 2,3,4-saturated fatty acid + coenzyme A + H+ (EC 3.1.2.20)
   enzyme: Acyl-CoA thioesterase 2, encoded by tesB (KFKCNJGC_01552)

Genes (1): tesB

Pathway name: acyl-CoA hydrolysis

Identifier: PWY-5148
Synonyms: acyl-CoA thioesterase pathway
Pathway class: Fatty Acid and Lipid Biosynthesis
Evidence: computational
